Pathway: Methane metabolism - Shewanella psychropiezotolerans
KEGG pathway spsh00680
Organism: Shewanella psychropiezotolerans (Prokaryotes > Bacteria > other Gammaproteobacteria > Shewanella)
Genes are placed on KEGG's reference pathway by orthology. The organism may not use every step.
Only part of this genome's gene assignments is listed here.
Class: Metabolism > Energy metabolism

Serine biosynthesis, glycerate-3P => serine (module M00020, complete in this genome)
1) 3-Phospho-D-glycerate => 3-Phosphonooxypyruvate. 3-Phospho-D-glycerate + NAD+ <=> 3-Phosphonooxypyruvate + NADH + H+ (R01513, EC 1.1.1.95). Catalysed by D-3-phosphoglycerate dehydrogenase / 2-oxoglutarate reductase: serA (FM037_04065).
2) 3-Phosphonooxypyruvate => O-Phospho-L-serine. O-Phospho-L-serine + 2-Oxoglutarate <=> 3-Phosphonooxypyruvate + L-Glutamate (R04173, EC 2.6.1.52). Catalysed by phosphoserine aminotransferase: serC (FM037_13720).
3) O-Phospho-L-serine => L-Serine. O-Phospho-L-serine + H2O <=> L-Serine + Orthophosphate (R00582, EC 3.1.3.3). Catalysed by phosphoserine phosphatase: serB (FM037_06920).

Formaldehyde assimilation, serine pathway (module M00346, partly present)
1) Glycine => L-Serine. 5,10-Methylenetetrahydrofolate + Glycine + H2O <=> Tetrahydrofolate + L-Serine (R00945, EC 2.1.2.1). Catalysed by glycine hydroxymethyltransferase: FM037_07430, FM037_12660, FM037_12690.
2) L-Serine => Hydroxypyruvate. L-Serine + Glyoxylate <=> Hydroxypyruvate + Glycine (R00588, EC 2.6.1.45). Catalysed by alanine-glyoxylate transaminase / serine-glyoxylate transaminase / serine-pyruvate transaminase: FM037_15075, FM037_25310.
3) Hydroxypyruvate => D-Glycerate. D-Glycerate + NAD+ <=> Hydroxypyruvate + NADH + H+ (R01388, EC 1.1.1.29). Catalysed by glycerate dehydrogenase: FM037_22930.
4) D-Glycerate => 2-Phospho-D-glycerate. Reaction R08572.
5) 2-Phospho-D-glycerate <=> Phosphoenolpyruvate. 2-Phospho-D-glycerate <=> Phosphoenolpyruvate + H2O (R00658, EC 4.2.1.11). Catalysed by enolase 1/2/3: FM037_07525.
6) Phosphoenolpyruvate => Oxaloacetate. Orthophosphate + Oxaloacetate <=> H2O + Phosphoenolpyruvate + CO2 (R00345, EC 4.1.1.31). Catalysed by phosphoenolpyruvate carboxylase: FM037_01515.
7) Oxaloacetate => (S)-Malate. (S)-Malate + NAD+ <=> Oxaloacetate + NADH + H+ (R00342, EC 1.1.1.37). Catalysed by malate dehydrogenase: mdh (FM037_23030).
8) (S)-Malate => L-Malyl-CoA. Reaction R01256.
9) L-Malyl-CoA => Glyoxylate. Reaction R00473.
10) Glyoxylate => Glycine. Reaction R00588 (FM037_15075, FM037_25310), as in step 2 of module M00346.

Formaldehyde assimilation, xylulose monophosphate pathway (module M00344, partly present)
1) Formaldehyde => Glycerone. Reaction R01440.
2) Glycerone => Glycerone phosphate. Reaction R01011.
3) Glycerone phosphate <=> D-Fructose 1,6-bisphosphate. D-Fructose 1,6-bisphosphate <=> Glycerone phosphate + D-Glyceraldehyde 3-phosphate (R01068, EC 4.1.2.13). Catalysed by fructose-bisphosphate aldolase, class II: FM037_05340.
4) D-Fructose 1,6-bisphosphate => D-Fructose 6-phosphate. D-Fructose 1,6-bisphosphate + H2O <=> D-Fructose 6-phosphate + Orthophosphate (R00762, EC 3.1.3.11). Catalysed by fructose-1,6-bisphosphatase I: FM037_23560.

Further reactions
  Acetate <=> Acetyl phosphate. ATP + Acetate <=> ADP + Acetyl phosphate (R00315, EC 2.7.2.1). Catalysed by acetate kinase: FM037_10725.
  Acetyl phosphate <=> Acetyl-CoA. Acetyl-CoA + Orthophosphate <=> CoA + Acetyl phosphate (R00230, EC 2.3.1.8). Catalysed by phosphate acetyltransferase: FM037_10720.
  Acetate <=> Acetyl-CoA. ATP + Acetate + CoA <=> AMP + Diphosphate + Acetyl-CoA (R00235, EC 6.2.1.1). Catalysed by acetyl-CoA synthetase: acs (FM037_11915).
  (2R)-3-Sulfolactate => 3-Sulfopyruvate. (2R)-3-Sulfolactate + NAD+ <=> 3-Sulfopyruvate + NADH + H+ (R07136, EC 1.1.1.37). Catalysed by malate dehydrogenase: mdh.
  L-Serine => 5,10-Methylenetetrahydromethanopterin. L-Serine + 5,6,7,8-Tetrahydromethanopterin <=> 5,10-Methylenetetrahydromethanopterin + Glycine + H2O (R09099, EC 2.1.2.1). Catalysed by glycine hydroxymethyltransferase: FM037_07430, FM037_12660, FM037_12690.
  2-Phospho-D-glycerate <=> 3-Phospho-D-glycerate (R01518, EC 5.4.2.12). Catalysed by 2,3-bisphosphoglycerate-independent phosphoglycerate mutase: FM037_27970.
  Formate => CO2. Formate + NAD+ <=> H+ + CO2 + NADH (R00519, EC 1.17.1.9). Catalysed by formate dehydrogenase major subunit: FM037_27375; formate dehydrogenase iron-sulfur subunit: FM037_27370, FM037_27405.
  Pyruvate => Phosphoenolpyruvate. ATP + Pyruvate + H2O <=> AMP + Phosphoenolpyruvate + Orthophosphate (R00199, EC 2.7.9.2). Catalysed by pyruvate, water dikinase: ppsA (FM037_11965).
  Methylamine => Formaldehyde. Methylamine + H2O + 2 Amicyanin <=> Formaldehyde + Ammonia + 2 Reduced amicyanin + 2 H+ (R00606, EC 1.4.9.1). Catalysed by methylamine dehydrogenase light chain: FM037_08780; methylamine dehydrogenase heavy chain: FM037_08795.
  S-(Hydroxymethyl)glutathione => S-Formylglutathione. S-(Hydroxymethyl)glutathione + NAD+ <=> S-Formylglutathione + NADH + H+ (R06983, EC 1.1.1.284). Catalysed by S-(hydroxymethyl)glutathione dehydrogenase / alcohol dehydrogenase: FM037_06640.
  S-Formylglutathione => Formate. S-Formylglutathione + H2O <=> Formate + Glutathione (R00527, EC 3.1.2.12). Catalysed by S-formylglutathione hydrolase: fghA (FM037_06645).
  Methylamine => N-Methyl-L-glutamate. Methylamine + L-Glutamate <=> Ammonia + N-Methyl-L-glutamate (R01586, EC 2.1.1.21). Catalysed by methylamine---glutamate N-methyltransferase subunit C: FM037_05845.
  Trimethylamine N-oxide => Trimethylamine. Trimethylamine + 2 Ferricytochrome c + H2O <=> Trimethylamine N-oxide + 2 Ferrocytochrome c + 2 H+ (R02560, EC 1.7.2.3). Catalysed by trimethylamine-N-oxide reductase (cytochrome c): torA (FM037_07005).

Other genes on the map
  torC (FM037_07010): trimethylamine-N-oxide reductase (cytochrome c), cytochrome c-type subunit TorC [K03532]
  torD (FM037_07000): TorA specific chaperone [K03533]

Modules complete in this genome
  Serine biosynthesis, glycerate-3P => serine (M00020)
